# Lipoic acid metabolism - Pseudodesulfovibrio mercurii
KEGG pathway ddn00785
Organism: Pseudodesulfovibrio mercurii (Prokaryotes > Bacteria > Thermodesulfobacteriota > Pseudodesulfovibrio)
Genes are placed on KEGG's reference pathway by orthology. The organism may not use every step.
Only part of this genome's gene assignments is listed here.
Class: Metabolism > Metabolism of cofactors and vitamins

Lipoic acid biosynthesis, plants and bacteria, octanoyl-ACP => dihydrolipoyl-E2/H (module M00881, complete in this genome):
Step 1: Octanoyl-[acp] => [Lipoyl-carrier protein E2]-N6-octanoyl-L-lysine. Octanoyl-[acp] + Lipoyl-carrier protein E2 <=> [Lipoyl-carrier protein E2]-N6-octanoyl-L-lysine + Acyl-carrier protein (R12427, EC 2.3.1.181). Catalysed by lipoyl(octanoyl) transferase: DND132_3357.
Step 2: [Lipoyl-carrier protein E2]-N6-octanoyl-L-lysine => Enzyme N6-(dihydrolipoyl)lysine. [Lipoyl-carrier protein E2]-N6-octanoyl-L-lysine + [Fe-S] cluster scaffold protein carrying a [4Fe-4S]2+ cluster + 2 S-Adenosyl-L-methionine + 2 Reduced [2Fe-2S] ferredoxin + 8 H+ <=> Enzyme N6-(dihydrolipoyl)lysine + [Fe-S] cluster scaffold protein + 2 Hydrogen sulfide + 4 Fe2+ + 2 L-Methionine + 2 5'-Deoxyadenosine + 2 Oxidized [2Fe-2S] ferredoxin (R12423, EC 2.8.1.8). Catalysed by lipoyl synthase: DND132_3356.
Step 3: From the substrate of step 1: Octanoyl-[acp] => [Glycine cleavage system H]-N6-octanoyl-L-lysine. Octanoyl-[acp] + Glycine cleavage system H <=> [Glycine cleavage system H]-N6-octanoyl-L-lysine + Acyl-carrier protein (R12428, EC 2.3.1.181). Catalysed by lipoyl(octanoyl) transferase: DND132_3357.
Step 4: [Glycine cleavage system H]-N6-octanoyl-L-lysine => Dihydrolipoylprotein. [Glycine cleavage system H]-N6-octanoyl-L-lysine + [Fe-S] cluster scaffold protein carrying a [4Fe-4S]2+ cluster + 2 S-Adenosyl-L-methionine + 2 Reduced [2Fe-2S] ferredoxin + 8 H+ <=> Dihydrolipoylprotein + [Fe-S] cluster scaffold protein + 2 Hydrogen sulfide + 4 Fe2+ + 2 L-Methionine + 2 5'-Deoxyadenosine + 2 Oxidized [2Fe-2S] ferredoxin (R12424, EC 2.8.1.8). Catalysed by lipoyl synthase: DND132_3356.

Glycine cleavage system (module M00621, complete in this genome):
Step 1: Glycine + Lipoylprotein <=> [Protein]-S8-aminomethyldihydrolipoyllysine + CO2 (R03425, EC 1.4.4.2). Catalysed by glycine cleavage system P protein (glycine dehydrogenase) subunit 1: DND132_0029; glycine cleavage system P protein (glycine dehydrogenase) subunit 2: DND132_0028.
Step 2: [Protein]-S8-aminomethyldihydrolipoyllysine + Tetrahydrofolate <=> Dihydrolipoylprotein + 5,10-Methylenetetrahydrofolate + Ammonia (R04125, EC 2.1.2.10). Catalysed by glycine cleavage system T protein (aminomethyltransferase): DND132_0442.
Step 3: Dihydrolipoylprotein <=> Lipoylprotein. Dihydrolipoylprotein + NAD+ <=> Lipoylprotein + NADH + H+ (R03815, EC 1.8.1.4). Catalysed by dihydrolipoyl dehydrogenase: DND132_0027.
Step 4: From the substrate of step 2: Glycine + Tetrahydrofolate => Ammonia + 5,10-Methylenetetrahydrofolate. Glycine + Tetrahydrofolate + NAD+ <=> 5,10-Methylenetetrahydrofolate + Ammonia + CO2 + NADH + H+ (R01221, EC 1.4.1.27). Catalysed by glycine cleavage system P protein (glycine dehydrogenase) subunit 1: DND132_0029; glycine cleavage system P protein (glycine dehydrogenase) subunit 2: DND132_0028; dihydrolipoyl dehydrogenase: DND132_0027; glycine cleavage system T protein (aminomethyltransferase): DND132_0442; glycine cleavage system H protein: DND132_0030.

Further reactions:
  [Dihydrolipoyllysine-residue acetyltransferase] S-acetyldihydrolipoyllysine => Acetyl-CoA + Enzyme N6-(dihydrolipoyl)lysine. Acetyl-CoA + Enzyme N6-(dihydrolipoyl)lysine <=> CoA + [Dihydrolipoyllysine-residue acetyltransferase] S-acetyldihydrolipoyllysine (R02569, EC 2.3.1.12). Catalysed by pyruvate dehydrogenase E2 component (dihydrolipoyllysine-residue acetyltransferase): DND132_3103.
  Enzyme N6-(dihydrolipoyl)lysine <=> Enzyme N6-(lipoyl)lysine. Enzyme N6-(dihydrolipoyl)lysine + NAD+ <=> Enzyme N6-(lipoyl)lysine + NADH + H+ (R07618, EC 1.8.1.4). Catalysed by dihydrolipoyl dehydrogenase: DND132_0027.
  (R)-Lipoate => Lipoyl-AMP. ATP + (R)-Lipoate <=> Diphosphate + Lipoyl-AMP (R07770, EC 6.3.1.20). Catalysed by lipoate---protein ligase: DND132_3111.
  Octanoic acid => [Lipoyl-carrier protein E2]-N6-octanoyl-L-lysine. ATP + Octanoic acid + Lipoyl-carrier protein E2 <=> [Lipoyl-carrier protein E2]-N6-octanoyl-L-lysine + AMP + Diphosphate (R12429, EC 6.3.1.20). Catalysed by lipoate---protein ligase: DND132_3111.
  (R)-Lipoate => Lipoylprotein. ATP + (R)-Lipoate + Glycine cleavage system H <=> Lipoylprotein + AMP + Diphosphate (R12433, EC 6.3.1.20). Catalysed by lipoate---protein ligase: DND132_3111.
  Dihydrolipoate => Dihydrolipoyl-AMP. ATP + Dihydrolipoate <=> Dihydrolipoyl-AMP + Diphosphate (R12434). Catalysed by lipoate---protein ligase: DND132_3111.
  (R)-Lipoate => Enzyme N6-(lipoyl)lysine. ATP + (R)-Lipoate + Lipoyl-carrier protein E2 <=> Enzyme N6-(lipoyl)lysine + AMP + Diphosphate (R12449, EC 6.3.1.20). Catalysed by lipoate---protein ligase: DND132_3111.

Modules complete in this genome:
  Glycine cleavage system (M00621)
  Pyruvate oxidation, pyruvate => acetyl-CoA (M00307)
  Lipoic acid biosynthesis, plants and bacteria, octanoyl-ACP => dihydrolipoyl-E2/H (M00881)
